A KEGG organism pathway
Organism: Bradyrhizobium vignae (Prokaryotes > Bacteria > Alphaproteobacteria > Bradyrhizobium)
The steps and any description are KEGG's general ones. This genome's genes are matched to them by orthology.

Reactions
* 1D-myo-Inositol 3-phosphate => myo-Inositol. 1D-myo-Inositol 3-phosphate + H2O <=> myo-Inositol + Orthophosphate (R01187, EC 3.1.3.25). Catalysed by myo-inositol-1(or 4)-monophosphatase: suhB (BRAD3257_8118), BRAD3257_1122.
* Inositol 1-phosphate => myo-Inositol. Inositol 1-phosphate + H2O <=> myo-Inositol + Orthophosphate (R01185, EC 3.1.3.25). Catalysed by myo-inositol-1(or 4)-monophosphatase: suhB, BRAD3257_1122.
* 3-Oxopropanoate => Acetyl-CoA. 3-Oxopropanoate + CoA + NAD+ <=> Acetyl-CoA + CO2 + NADH + H+ (R00705, EC 1.2.1.18, 1.2.1.27). Catalysed by malonate-semialdehyde dehydrogenase (acetylating) / methylmalonate-semialdehyde dehydrogenase: mmsA (BRAD3257_5100).
* 3-Oxopropanoate => Acetyl-CoA. 3-Oxopropanoate + CoA + NADP+ <=> Acetyl-CoA + CO2 + NADPH + H+ (R00706, EC 1.2.1.18). Catalysed by malonate-semialdehyde dehydrogenase (acetylating) / methylmalonate-semialdehyde dehydrogenase: mmsA.
* Glycerone phosphate => D-Glyceraldehyde 3-phosphate. D-Glyceraldehyde 3-phosphate <=> Glycerone phosphate (R01015, EC 5.3.1.1). Catalysed by triosephosphate isomerase (TIM): tpiA (BRAD3257_4237).
* myo-Inositol 4-phosphate => myo-Inositol. myo-Inositol 4-phosphate + H2O <=> myo-Inositol + Orthophosphate (R01186, EC 3.1.3.25). Catalysed by myo-inositol-1(or 4)-monophosphatase: suhB, BRAD3257_1122.
* D-Glucose 6-phosphate <=> 1D-myo-Inositol 3-phosphate (R07324, EC 5.5.1.4). Catalysed by myo-inositol-1-phosphate synthase: ino (BRAD3257_5340).

Name of this pathway: Inositol phosphate metabolism - Bradyrhizobium vignae
KEGG pathway bvz00562
Class: Metabolism > Carbohydrate metabolism
